A KEGG organism pathway
Organism: Vagococcus teuberi (Prokaryotes > Bacteria > Bacilli > Vagococcus)
The steps and any description are KEGG's general ones. This genome's genes are matched to them by orthology.

## Reaction sequence 1
Step 1: Acetyl-CoA <=> Acetyl phosphate. Acetyl-CoA + Orthophosphate <=> CoA + Acetyl phosphate (R00230, EC 2.3.1.8). Catalysed by phosphate acetyltransferase: BHY08_02175.
Step 2: Acetyl phosphate <=> Acetate. ATP + Acetate <=> ADP + Acetyl phosphate (R00315, EC 2.7.2.1). Catalysed by acetate kinase: BHY08_09050.

## Further reactions
- L-Alanine <=> Pyruvate. L-Alanine + NAD+ + H2O <=> Pyruvate + Ammonia + NADH + H+ (R00396, EC 1.4.1.1). Catalysed by alanine dehydrogenase: BHY08_07010.

Name of this pathway: Taurine and hypotaurine metabolism - Vagococcus teuberi
KEGG pathway vte00430
Class: Metabolism > Metabolism of other amino acids

## Modules complete in this genome
- Phosphate acetyltransferase-acetate kinase pathway, acetyl-CoA => acetate (M00579)
